Organism: Cucumis sativus
Source: MapMan bin assignment (MapMan store resource 536)

Linker histone (3):
csav3_2g003970, csav3_6g036780, csav3_6g046960

MapMan bin: Chromatin organisation > chromatin structure > DNA bridging
Identifier: 12.1.2
Parent bin: Chromatin organisation > chromatin structure
Child terms with annotated genes: Chromatin organisation > chromatin structure > DNA bridging > linker histone (H1) (3)
